Pathway: Cellular senescence - Anomalospiza imberbis (cuckoo-finch)
KEGG pathway aib04218
Organism: Anomalospiza imberbis (cuckoo-finch) (Eukaryotes > Animals > Birds > Passeriformes)
Derived from the reference map by orthology, which does not show that the pathway is active here.
Only part of this genome's gene assignments is listed here.
Class: Cellular Processes > Cell growth and death

## Interactions and regulation (reference wiring, genes placed by orthology)
- Key: -> activation, -| inhibition, => induced expression, =| repressed expression, --- binding, -+- dissociation, ..> indirect effect, -/- lost interaction, ... state change.
- TGFB2/TGFB3 -> TGFBR2/137476897 [TGFBR2]
- TGFBR2/137476897 [TGFBR2] -> SMAD2/SMAD3/137465562 [SMAD2]
- SMAD2/SMAD3/137465562 [SMAD2] => 137464596 [CDKN2B]
- 137464596 [CDKN2B] -| the complex of CDK6 + CCND1/CCND2
- the complex of CDK6 + CCND1/CCND2 -| RB1/RBL1 (phosphorylation)
- RB1/RBL1 -| E2F1 group (E2F1, E2F5, E2F4, 137462298 [transcription factor E2F2])
- E2F1 group => FOXM1
- FOXM1 --- LIN9/LIN54/RBBP4
- CDK6 --- CCND1/CCND2
- PIK3CD group (PIK3CD, PIK3CA, PIK3CB, PIK3R2, PIK3R1, PIK3R3) -| FOXO1/FOXO3 (indirect effect)
- FOXO1/FOXO3 --- SMAD2/SMAD3/137465562 [SMAD2]
- PTEN -| Phosphatidylinositol-3,4,5-trisphosphate
- Phosphatidylinositol-3,4,5-trisphosphate -> AKT3/AKT1
- AKT3/AKT1 -| FOXO3; TSC1/TSC2 (phosphorylation)
- FOXO3 => CDKN1A
- CDKN1A -| the complex of CDK2/137466801 [CDK2] + CCNA1/CCNA2; the complex of CDK2/137466801 [CDK2] + CCNE2/CCNE1; the complex of CDK6 + CCND1/CCND2
- the complex of CDK6 + CCND1/CCND2 -| RB1/RBL1 (phosphorylation)
- the complex of CDK2/137466801 [CDK2] + CCNE2/CCNE1 -| RB1/RBL1 (phosphorylation)
- TSC1/TSC2 -| RHEB
- RHEB -> MTOR
- the complex of SMAD2/SMAD3/137465562 [SMAD2] + FOXO1/FOXO3 => CDKN1A
- CDKN1A -| the complex of CDK2/137466801 [CDK2] + CCNE2/CCNE1
- the complex of CDK2/137466801 [CDK2] + CCNE2/CCNE1 -| RB1/RBL1 (phosphorylation)
- CDK2/137466801 [CDK2] --- CCNE2/CCNE1
- KRAS group (KRAS, NRAS, RRAS2, MRAS) -> PIK3CD group; RAF1
- KRAS group -> Hydroxyl radical/Hydrogen peroxide
- PIK3CD group -> Phosphatidylinositol-3,4,5-trisphosphate
- RAF1 -> MAP2K1/MAP2K2 (phosphorylation)
- MAP2K1/MAP2K2 -> MAPK1 (phosphorylation)
- MAPK1 -> ETS1; MAPK13 group (MAPK13, MAPK14, MAPK12, MAPK11) (phosphorylation)
- Hydroxyl radical/Hydrogen peroxide -> MAP2K3/MAP2K6
- MAP2K3/MAP2K6 -> MAPK13 group (phosphorylation)
- BTRC/FBXW11 -| MDM2
- PPP1CB/PPP1CA/PPP1CC -> RB1/RBL1 (dephosphorylation)
- the complex of RAD1 + HUS1 --- RAD1
- the complex of RAD1 + HUS1 -> ATR (phosphorylation)
- ATR -> CHEK1 (phosphorylation)
- ATR -| SQSTM1
- CHEK1 -| CDC25A (phosphorylation)
- CDC25A -> the complex of CDK1 + CCNB2; the complex of CDK2/137466801 [CDK2] + CCNE2/CCNE1; the complex of CDK6 + CCND1/CCND2
- the complex of CDK2/137466801 [CDK2] + CCNE2/CCNE1 -| RB1/RBL1 (phosphorylation)
- the complex of CDK6 + CCND1/CCND2 -| RB1/RBL1 (phosphorylation)
- SQSTM1 -| GATA4
- GADD45B/GADD45G/GADD45A -| the complex of CDK1 + CCNB2
- CDK2/137466801 [CDK2] --- CCNA1/CCNA2
- CDK1 --- CCNB2
- Sirolimus -| MTOR
- MTOR -| EIF4EBP1 (phosphorylation)
- MAPKAPK2 -| ZFP36L2/ZFP36L1 (phosphorylation)
- Calcium cation -> CALM2/CALM1/137474931 [CALM]; CAPN1/CAPN11/137474482 [CAPN2]
- CALM2/CALM1/137474931 [CALM] -> PPP3CC group (PPP3CC, PPP3CA, PPP3CB, PPP3R1)
- PPP3CC group -> NFATC1/NFATC3 (dephosphorylation)
- SLC25A6/SLC25A4/SLC25A5 --- the complex of SLC25A6/SLC25A4/SLC25A5 + VDAC1/VDAC2/VDAC3 + PPID

## Genes
- PIK3CD (137461767): phosphatidylinositol-4,5-bisphosphate 3-kinase catalytic subunit alpha/beta/delta [K00922; EC 2.7.1.153]
- PIK3CA (137479776): phosphatidylinositol-4,5-bisphosphate 3-kinase catalytic subunit alpha/beta/delta [K00922; EC 2.7.1.153]
- PIK3CB (137480242): phosphatidylinositol-4,5-bisphosphate 3-kinase catalytic subunit alpha/beta/delta [K00922; EC 2.7.1.153]
- PTEN (137477798): phosphatidylinositol-3,4,5-trisphosphate 3-phosphatase and dual-specificity protein phosphatase PTEN [K01110; EC 3.1.3.16, 3.1.3.48, 3.1.3.67]
- CAPN1 (137467125): calpain-1 [K01367; EC 3.4.22.52]
- CAPN11 (137471283): calpain-1 [K01367; EC 3.4.22.52]
- CDK1 (137477852): cyclin-dependent kinase 1 [K02087; EC 2.7.11.22, 2.7.11.23]
- CDK6 (137486042): cyclin-dependent kinase 6 [K02091; EC 2.7.11.22]
- CALM2 (137471311): calmodulin [K02183]
- 137474931: calmodulin [K02183]
- CALM1 (137475385): calmodulin [K02183]
- CDK2 (137466800): cyclin-dependent kinase 2 [K02206; EC 2.7.11.22]
- 137466801: cyclin-dependent kinase 2 [K02206; EC 2.7.11.22]
- CHEK1 (137462040): serine/threonine-protein kinase CHEK1 [K02216; EC 2.7.11.1]
- NFKB1 (137472414): nuclear factor NF-kappa-B p105 subunit [K02580]
- PIK3R2 (137463108): phosphoinositide-3-kinase regulatory subunit alpha/beta/delta [K02649]
- PIK3R1 (137464681): phosphoinositide-3-kinase regulatory subunit alpha/beta/delta [K02649]
- PIK3R3 (137478635): phosphoinositide-3-kinase regulatory subunit alpha/beta/delta [K02649]
- ETS1 (137462169): C-ets-1 [K02678]
- RAD1 (137465538): cell cycle checkpoint protein [K02830; EC 3.1.11.2]
- BTRC (137478210): F-box and WD-40 domain protein 1/11 [K03362]
- FBXW11 (137482856): F-box and WD-40 domain protein 1/11 [K03362]
- 137474482: calpain-2 [K03853; EC 3.4.22.53]
- PPP3CC (137463368): serine/threonine-protein phosphatase 2B catalytic subunit [K04348; EC 3.1.3.16]
- PPP3CA (137472427): serine/threonine-protein phosphatase 2B catalytic subunit [K04348; EC 3.1.3.16]
- PPP3CB (137477978): serine/threonine-protein phosphatase 2B catalytic subunit [K04348; EC 3.1.3.16]
- RAF1 (137480463): RAF proto-oncogene serine/threonine-protein kinase [K04366; EC 2.7.11.1]
- MAP2K1 (137481677): mitogen-activated protein kinase kinase 1 [K04368; EC 2.7.12.2]
- MAP2K2 (137463218): mitogen-activated protein kinase kinase 2 [K04369; EC 2.7.12.2]
- MAPK1 (137484742): mitogen-activated protein kinase 1/3 [K04371; EC 2.7.11.24]
- MYC (137468929): Myc proto-oncogene protein [K04377]
- 137476897: TGF-beta receptor type-2 [K04388; EC 2.7.11.30]
- TGFBR2 (137483286): TGF-beta receptor type-2 [K04388; EC 2.7.11.30]
- GADD45B (137462960): growth arrest and DNA-damage-inducible protein [K04402]
- GADD45G (137465257): growth arrest and DNA-damage-inducible protein [K04402]
- GADD45A (137478883): growth arrest and DNA-damage-inducible protein [K04402]
- MAP2K3 (137483803): mitogen-activated protein kinase kinase 3 [K04432; EC 2.7.12.2]
- MAP2K6 (137485459): mitogen-activated protein kinase kinase 6 [K04433; EC 2.7.12.2]
- MAPK13 (137462651): p38 MAP kinase [K04441; EC 2.7.11.24]
- MAPK14 (137462653): p38 MAP kinase [K04441; EC 2.7.11.24]
- MAPK12 (137473812): p38 MAP kinase [K04441; EC 2.7.11.24]
- MAPK11 (137473814): p38 MAP kinase [K04441; EC 2.7.11.24]
- MAPKAPK2 (137462812): mitogen-activated protein kinase-activated protein kinase 2 [K04443; EC 2.7.11.1]
- NFATC1 (137479988): nuclear factor of activated T-cells, cytoplasmic 1 [K04446]
- AKT3 (137471252): RAC serine/threonine-protein kinase [K04456; EC 2.7.11.1]
- AKT1 (137475210): RAC serine/threonine-protein kinase [K04456; EC 2.7.11.1]
- SMAD2 (137465005): mothers against decapentaplegic homolog 2 [K04500]
- 137465562: mothers against decapentaplegic homolog 2 [K04500]
- CCND1 (137476142): G1/S-specific cyclin-D1 [K04503]
- RBL1 (137484366): retinoblastoma-like protein 1 [K04681]
- E2F5 (137471426): transcription factor E2F4/5 [K04682]
- E2F4 (137481300): transcription factor E2F4/5 [K04682]
- 137464596: cyclin-dependent kinase inhibitor 2B [K04685]
- RELA (137467128): transcription factor p65 [K04735]
- CACNA1D (137480631): voltage-dependent calcium channel L type alpha-1D [K04851]
- ITPR1 (137480892): inositol 1,4,5-triphosphate receptor type 1 [K04958]
- ITPR2 (137474290): inositol 1,4,5-triphosphate receptor type 2 [K04959]
- TRPV4 (137484641): transient receptor potential cation channel subfamily V member 4 [K04973]
- TRPM7 (137481890): transient receptor potential cation channel subfamily M member 7 [K04982; EC 2.7.11.1]
- IL6 (137484853): interleukin 6 [K05405]
- VDAC1 (137483002): voltage-dependent anion channel protein 1 [K05862]
- SLC25A6 (137469660): solute carrier family 25 (mitochondrial adenine nucleotide translocator), member 4/5/6/31 [K05863]
- SLC25A4 (137472155): solute carrier family 25 (mitochondrial adenine nucleotide translocator), member 4/5/6/31 [K05863]
- SLC25A5 (137482483): solute carrier family 25 (mitochondrial adenine nucleotide translocator), member 4/5/6/31 [K05863]
- PPID (137472255): peptidyl-prolyl isomerase D [K05864; EC 5.2.1.8]
- PPP3R1 (137471797): serine/threonine-protein phosphatase 2B regulatory subunit [K06268]
- PPP1CB (137471309): serine/threonine-protein phosphatase PP1 catalytic subunit [K06269; EC 3.1.3.16]
- PPP1CA (137476212): serine/threonine-protein phosphatase PP1 catalytic subunit [K06269; EC 3.1.3.16]
- PPP1CC (137484575): serine/threonine-protein phosphatase PP1 catalytic subunit [K06269; EC 3.1.3.16]
- RB1 (137469438): retinoblastoma-associated protein [K06618]
- CDKN1A (137462745): cyclin-dependent kinase inhibitor 1A [K06625]
- CCNE2 (137470900): G1/S-specific cyclin-E1 [K06626]
- CCNE1 (137481102): G1/S-specific cyclin-E1 [K06626]
- CCNA1 (137469362): cyclin-A [K06627]
- CCNA2 (137472649): cyclin-A [K06627]
- ATR (137480012): serine/threonine-protein kinase ATR [K06640; EC 2.7.11.1]
- MDM2 (137473987): E3 ubiquitin-protein ligase Mdm2 [K06643; EC 2.3.2.27]
- CDC25A (137465034): M-phase inducer phosphatase 1 [K06645; EC 3.1.3.48]
- FOXO1 (137469388): forkhead box protein O1 [K07201]
- MTOR (137461698): serine/threonine-protein kinase mTOR [K07203; EC 2.7.11.1]
- EIF4EBP1 (137463462): eukaryotic translation initiation factor 4E binding protein 1 [K07205]
- TSC1 (137486147): tuberous sclerosis 1 [K07206]
- TSC2 (137483876): tuberous sclerosis 2 [K07207]
- RHEB (137463757): Ras homolog enriched in brain [K07208]
- KRAS (137474296): GTPase KRas [K07827]
- NRAS (137462639): GTPase NRas [K07828]
- RRAS2 (137476092): Ras-related protein R-Ras2 [K07830]
- MRAS (137476963): Ras-related protein M-Ras [K07831]
- HIPK1 (137462579): homeodomain interacting protein kinase [K08826; EC 2.7.11.1]
- HIPK2 (137474396): homeodomain interacting protein kinase [K08826; EC 2.7.11.1]
- HIPK3 (137476437): homeodomain interacting protein kinase [K08826; EC 2.7.11.1]
- GATA4 (137470139): GATA-binding protein 4 [K09183]
- 137462298: transcription factor E2F2 [K09389]
- FOXM1 (137469249): forkhead box protein M [K09406]
- FOXO3 (137470644): forkhead box protein O3 [K09408]
- 137472782: interleukin-8 isoform X1 [K10030]
- IGFBP3 (137479729): insulin-like growth factor-binding protein 3 [K10138]
- CCND2 (137474319): G1/S-specific cyclin-D2 [K10151]
- RBBP4 (137462519): histone-binding protein RBBP4 [K10752]
- HUS1 (137480103): HUS1 checkpoint protein [K10903]
- TGFB2 (137471372): transforming growth factor beta-2 [K13376]
- TGFB3 (137475469): transforming growth factor beta-3 [K13377]
- SQSTM1 (137483079): sequestosome 1 [K14381]
- VDAC2 (137478510): voltage-dependent anion channel protein 2 [K15040]
- VDAC3 (137463398): voltage-dependent anion channel protein 3 [K15041]
- NFATC3 (137481212): nuclear factor of activated T-cells, cytoplasmic 3 [K17333]
- E2F1 (137483979): transcription factor E2F1 [K17454]
- ZFP36L2 (137471473): butyrate response factor [K18753]
- ZFP36L1 (137475663): butyrate response factor [K18753]
- MCU (137477772): calcium uniporter protein, mitochondrial [K20858]
- CCNB2 (137482013): G2/mitotic-specific cyclin-B2 [K21770]
- LIN9 (137471535): protein lin-9 [K21773]
- LIN54 (137472523): protein lin-54 [K21776]
- SMAD3 (137481663): mothers against decapentaplegic homolog 3 [K23605]
